MapMan bin: Photosynthesis > photophosphorylation > photosystem I > assembly and maintenance
Species: Marchantia polymorpha
Database: MapMan bin assignment (PLAZA 5.0)
Identifier: 1.1.4.3
Parent bin: Photosynthesis > photophosphorylation > photosystem I
Child terms with annotated genes: Photosynthesis > photophosphorylation > photosystem I > assembly and maintenance > assembly factor (HCF101) (1); Photosynthesis > photophosphorylation > photosystem I > assembly and maintenance > assembly factor (PPD1) (1); Photosynthesis > photophosphorylation > photosystem I > assembly and maintenance > assembly factor (PYG7) (1); Photosynthesis > photophosphorylation > photosystem I > assembly and maintenance > assembly factor (Y3IP1) (1); Photosynthesis > photophosphorylation > photosystem I > assembly and maintenance > assembly factor (PSA2) (1); Photosynthesis > photophosphorylation > photosystem I > assembly and maintenance > assembly factor (PSA3) (1)

Photosynthesis > photophosphorylation > photosystem I > assembly and maintenance > assembly factor (HCF101) (1):
Mapoly0100s0060

Photosynthesis > photophosphorylation > photosystem I > assembly and maintenance > assembly factor (PPD1) (1):
Mapoly0002s0119

Photosynthesis > photophosphorylation > photosystem I > assembly and maintenance > assembly factor (PYG7) (1):
- Mapoly0015s0041

Photosynthesis > photophosphorylation > photosystem I > assembly and maintenance > assembly factor (Y3IP1) (1):
Mapoly0033s0150

Photosynthesis > photophosphorylation > photosystem I > assembly and maintenance > assembly factor (PSA2) (1):
Mapoly0120s0023

Photosynthesis > photophosphorylation > photosystem I > assembly and maintenance > assembly factor (PSA3) (1):
- Mapoly0095s0016
